Beta-ketoadipate pathway in Bordetella pertussis 18323

Class: Aromatic compound metabolism. Proteins placed by automatic annotation (unreviewed entries).

Sub-pathway: 5-oxo-4,5-dihydro-2-furylacetate from catechol
Step 3 of 3: muconolactone Delta-isomerase (EC 5.3.3.4). Genes: catC2 (BN118_0391, A0A0T7CJZ6)
  (S)-muconolactone = (4,5-dihydro-5-oxofuran-2-yl)-acetate [RHEA:12348]
